Organism: Callithrix jacchus

Ligands in cell-cell communication lists:
- KNG1: listed by ConnectomeDB2025; inferred from the human pair; PMID 14764580
- MMP12: listed by ConnectomeDB2025; inferred from the human pair; PMID 12195704
- PLAU: listed by ConnectomeDB2025; inferred from the human pair; PMID 11501527, 16456079, 3023326
- SERPINE1: listed by ConnectomeDB2025; inferred from the human pair; PMID 35596683
- SRPX2: listed by ConnectomeDB2025; inferred from the human pair; PMID 19667118
- VTN: listed by ConnectomeDB2025; inferred from the human pair; PMID 8830783

Receptor: PLAUR